Glycine, serine and threonine metabolism in Herbidospora sakaeratensis NBRC 102641
Subsystem of EMBL GEMs Herbidospora sakaeratensis NBRC 102641, a genome-scale metabolic model of Herbidospora sakaeratensis NBRC 102641. It holds 3 reactions and 4 genes.
The model file names no subsystems; reactions are grouped by the subsystem or pathway that their identifiers have in BiGG, VMH, KEGG or MetaCyc, so a group may be only a fragment of its pathway.

- Betaine aldehyde + H2O + Nicotinamide adenine dinucleotide -> Glycine betaine + 2 H+ + Nicotinamide adenine dinucleotide - reduced in the cytosol. Betaine-aldehyde dehydrogenase (EC 1.2.1.8), encoded by WP_062337199.1 or WP_062342339.1.
- Glycine + H+ + Lipoylprotein -> CO2 + S Aminomethyldihydrolipoylprotein in the cytosol. Glycine-cleavage complex (EC 1.4.4.2), encoded by WP_062332240.1.
- L-Serine -> H+ + Pyruvate + Ammonia in the cytosol. SER AL (EC 4.3.1.19), encoded by WP_062339949.1.

Genes: WP_062337199.1, WP_062342339.1, WP_062332240.1, WP_062339949.1